Prorp
Organism: Rattus norvegicus (translated from human by orthology)
Evidence: text mining, prediction, high-throughput screens or automatic expansion of pathway diagrams; not curated as such by hand
Identifier: B5DF07
Protein name: Mitochondrial ribonuclease P catalytic subunit

Text-mined or predicted regulation:
1. Transcription factors without a cited paper, each regulates transcription of Prorp: A0A8I5ZMQ8, Esr1, Fos, Foxa1, Hnf4a, Spi1, Tfap2c [PAZAR, DoRothEA confidence D]; A6IYS9, Snapc4 [ReMap, DoRothEA confidence D]; Atf3, Max, Myc, Nrif1, Sin3a [ENCODE-proximal]